A KEGG organism pathway
Organism: Dictyostelium purpureum (cellular slime mold) (Eukaryotes > Protists > Amoebozoa > Dictyostelia)
Derived from the reference map by orthology, which does not show that the pathway is active here.

Reaction sequence 1 (genes listed for only part of it):
1. trans,trans-Farnesyl diphosphate => Presqualene diphosphate. 2 trans,trans-Farnesyl diphosphate <=> Diphosphate + Presqualene diphosphate (R00702, EC 2.5.1.21). Catalysed by farnesyl-diphosphate farnesyltransferase: DICPUDRAFT_147378.
2. Presqualene diphosphate => Squalene. Presqualene diphosphate + NADPH + H+ <=> Diphosphate + Squalene + NADP+ (R02872, EC 2.5.1.21). Catalysed by farnesyl-diphosphate farnesyltransferase: DICPUDRAFT_147378.
3. Squalene => (S)-2,3-Epoxysqualene. Squalene + Oxygen + [Reduced NADPH---hemoprotein reductase] <=> (S)-2,3-Epoxysqualene + [Oxidized NADPH---hemoprotein reductase] + H2O (R02874, EC 1.14.14.17). Catalysed by squalene monooxygenase: DICPUDRAFT_49927.
4. (S)-2,3-Epoxysqualene <=> Lanosterol (R03199, EC 5.4.99.7). Catalysed by lanosterol synthase: DICPUDRAFT_74059.
5. Lanosterol => 4,4-Dimethyl-5alpha-cholesta-8,14,24-trien-3beta-ol. Lanosterol + 3 [Reduced NADPH---hemoprotein reductase] + 3 Oxygen <=> 4,4-Dimethyl-5alpha-cholesta-8,14,24-trien-3beta-ol + Formate + 3 [Oxidized NADPH---hemoprotein reductase] + 4 H2O (R05640, EC 1.14.14.154). Catalysed by sterol 14alpha-demethylase: DICPUDRAFT_93794.
6. 4,4-Dimethyl-5alpha-cholesta-8,14,24-trien-3beta-ol => 14-Demethyllanosterol. 14-Demethyllanosterol + NADP+ <=> 4,4-Dimethyl-5alpha-cholesta-8,14,24-trien-3beta-ol + NADPH + H+ (R05639, EC 1.3.1.70). Catalysed by Delta14-sterol reductase: DICPUDRAFT_147138, DICPUDRAFT_93952.
7. 14-Demethyllanosterol => 4alpha-Methylzymosterol-4-carboxylate. 14-Demethyllanosterol + 6 Ferrocytochrome b5 + 3 Oxygen + 6 H+ <=> 4alpha-Methylzymosterol-4-carboxylate + 6 Ferricytochrome b5 + 4 H2O (R07509, EC 1.14.18.9). Catalysed by methylsterol monooxygenase: DICPUDRAFT_156442.
8. 4alpha-Methylzymosterol-4-carboxylate => 3-Keto-4-methylzymosterol. 4alpha-Methylzymosterol-4-carboxylate + NADP+ <=> 3-Keto-4-methylzymosterol + NADPH + H+ + CO2 (R07494, EC 1.1.1.170). Catalysed by sterol-4alpha-carboxylate 3-dehydrogenase (decarboxylating): DICPUDRAFT_79373.
9. 3-Keto-4-methylzymosterol => 4alpha-Methylzymosterol. Reaction R07495. No gene is listed for this step.
10. 4alpha-Methylzymosterol => 4alpha-Carboxy-5alpha-cholesta-8,24-dien-3beta-ol. 4alpha-Methylzymosterol + 6 Ferrocytochrome b5 + 3 Oxygen + 6 H+ <=> 4alpha-Carboxy-5alpha-cholesta-8,24-dien-3beta-ol + 6 Ferricytochrome b5 + 4 H2O (R12403, EC 1.14.18.9). Catalysed by methylsterol monooxygenase: DICPUDRAFT_156442.
11. 4alpha-Carboxy-5alpha-cholesta-8,24-dien-3beta-ol => Zymosterone. 4alpha-Carboxy-5alpha-cholesta-8,24-dien-3beta-ol + NADP+ <=> Zymosterone + NADPH + H+ + CO2 (R12404, EC 1.1.1.170). Catalysed by sterol-4alpha-carboxylate 3-dehydrogenase (decarboxylating): DICPUDRAFT_79373.
12. Zymosterone => Zymosterol. Reaction R12405. No gene is listed for this step.
13. Zymosterol => Fecosterol. S-Adenosyl-L-methionine + Zymosterol <=> S-Adenosyl-L-homocysteine + Fecosterol (R04427, EC 2.1.1.41). Catalysed by sterol 24-C-methyltransferase: DICPUDRAFT_92595.
14. Fecosterol => Episterol. Reaction R07497. No gene is listed for this step.
15. Episterol => 5-Dehydroepisterol. Reaction R07491. No gene is listed for this step.
16. 5-Dehydroepisterol => Ergosta-5,7,22,24(28)-tetraen-3beta-ol. Reaction R07506. No gene is listed for this step.
17. Ergosta-5,7,22,24(28)-tetraen-3beta-ol => Ergosterol. Reaction R05641. No gene is listed for this step.
18. Ergosterol => Vitamin D2. Ergosterol + hn <=> Vitamin D2 (R03677). Non-enzymatic.

Further reactions:
Cycloartenol => 24-Methylidenecycloartanol. Cycloartenol + S-Adenosyl-L-methionine <=> 24-Methylidenecycloartanol + S-Adenosyl-L-homocysteine (R07481, EC 2.1.1.41). Catalysed by sterol 24-C-methyltransferase: DICPUDRAFT_92595.
Obtusifoliol => 4alpha-Methyl-5alpha-ergosta-8,14,24(28)-trien-3beta-ol. Obtusifoliol + 3 [Reduced NADPH---hemoprotein reductase] + 3 Oxygen <=> 4alpha-Methyl-5alpha-ergosta-8,14,24(28)-trien-3beta-ol + Formate + 3 [Oxidized NADPH---hemoprotein reductase] + 4 H2O (R05731, EC 1.14.14.154). Catalysed by sterol 14alpha-demethylase: DICPUDRAFT_93794.
4alpha-Methyl-5alpha-ergosta-8,14,24(28)-trien-3beta-ol => 4alpha-Methylfecosterol. 4alpha-Methyl-5alpha-ergosta-8,14,24(28)-trien-3beta-ol + NADPH + H+ <=> 4alpha-Methylfecosterol + NADP+ (R07483, EC 1.3.1.70). Catalysed by Delta14-sterol reductase: DICPUDRAFT_147138, DICPUDRAFT_93952.
4alpha-Methylfecosterol <=> 24-Methylenelophenol (R07484, EC 5.3.3.5). Catalysed by cholestenol Delta-isomerase: DICPUDRAFT_91317.
24-Ethylidenelophenol => 4alpha-Carboxy-stigmasta-7,24(24(1))-dien-3beta-ol. 24-Ethylidenelophenol + 6 Ferrocytochrome b5 + 3 Oxygen + 6 H+ <=> 4alpha-Carboxy-stigmasta-7,24(24(1))-dien-3beta-ol + 6 Ferricytochrome b5 + 4 H2O (R12379, EC 1.14.18.11). Catalysed by plant 4alpha-monomethylsterol monooxygenase: DICPUDRAFT_28679, DICPUDRAFT_42415, DICPUDRAFT_76018, DICPUDRAFT_80876.
24-Methylenelophenol => 3beta-Hydroxyergosta-7,24(24(1))-dien-4alpha-carboxylate. 24-Methylenelophenol + 6 Ferrocytochrome b5 + 3 Oxygen + 6 H+ <=> 3beta-Hydroxyergosta-7,24(24(1))-dien-4alpha-carboxylate + 6 Ferricytochrome b5 + 4 H2O (R12378, EC 1.14.18.11). Catalysed by plant 4alpha-monomethylsterol monooxygenase: DICPUDRAFT_28679, DICPUDRAFT_42415, DICPUDRAFT_76018, DICPUDRAFT_80876.
5alpha-Cholest-8-en-3beta-ol => Lathosterol. Lathosterol <=> 5alpha-Cholest-8-en-3beta-ol (R03353, EC 5.3.3.5). Catalysed by cholestenol Delta-isomerase: DICPUDRAFT_91317.
Lanosterol => 4,4-Dimethyl-5alpha-cholesta-8,14,24-trien-3beta-ol. Lanosterol + 6 Reduced ferredoxin + 6 H+ + 3 Oxygen <=> 4,4-Dimethyl-5alpha-cholesta-8,14,24-trien-3beta-ol + Formate + 6 Oxidized ferredoxin + 4 H2O (R12323, EC 1.14.15.36). Catalysed by sterol 14alpha-demethylase: DICPUDRAFT_93794.
Zymosterol <=> 5alpha-Cholesta-7,24-dien-3beta-ol (R04804, EC 5.3.3.5). Catalysed by cholestenol Delta-isomerase: DICPUDRAFT_91317.
Cholesterol ester => Cholesterol. Cholesterol ester + H2O <=> Cholesterol + Fatty acid (R01462, EC 3.1.1.13). Catalysed by lysosomal acid lipase/cholesteryl ester hydrolase: DICPUDRAFT_34411, DICPUDRAFT_7687, DICPUDRAFT_92027.

The pathway described above: Steroid biosynthesis - Dictyostelium purpureum (cellular slime mold)
KEGG pathway dpp00100
Class: Metabolism > Lipid metabolism
